Mismatch repair - Burkholderia pseudomultivorans
KEGG pathway bpsl03430
Organism: Burkholderia pseudomultivorans (Prokaryotes > Bacteria > Betaproteobacteria > Burkholderia)
Derived from the reference map by orthology, which does not show that the pathway is active here.
Class: Genetic Information Processing > Replication and repair

[Genes]
WS57_29030: DNA mismatch repair protein MutS [K03555]
mutL (WS57_21250): DNA mismatch repair protein MutL [K03572]
WS57_08625: DNA helicase II [K03657; EC 5.6.2.4]
WS57_25440: DNA helicase II [K03657; EC 5.6.2.4]
WS57_31505: exodeoxyribonuclease VII large subunit [K03601; EC 3.1.11.6]
WS57_09515: exodeoxyribonuclease VII small subunit [K03602; EC 3.1.11.6]
WS57_29165: single-stranded-DNA-specific exonuclease RecJ [K07462; EC 3.1.-.-]
WS57_32640: single-stranded DNA-binding protein [K03111]
dnaE (WS57_30425): DNA polymerase III subunit alpha [K02337; EC 2.7.7.7]
WS57_12990: DNA polymerase III subunit beta [K02338; EC 2.7.7.7]
WS57_27450: DNA polymerase III subunit gamma/tau [K02343; EC 2.7.7.7]
WS57_20700: DNA polymerase III subunit delta [K02340; EC 2.7.7.7]
WS57_27775: DNA polymerase III subunit delta' [K02341; EC 2.7.7.7]
WS57_22575: DNA polymerase III subunit epsilon [K02342; EC 2.7.7.7]
WS57_24135: DNA polymerase III subunit epsilon [K02342; EC 2.7.7.7]
WS57_28475: DNA polymerase III subunit epsilon [K02342; EC 2.7.7.7]
WS57_31070: DNA polymerase III subunit chi [K02339; EC 2.7.7.7]
ligA (WS57_28675): aromatic ring-opening dioxygenase LigA [K01972; EC 6.5.1.2]
